A KEGG organism pathway
Organism: Brevundimonas diminuta (Prokaryotes > Bacteria > Alphaproteobacteria > Brevundimonas)
Projected from a reference pathway through KEGG orthologs, so not all of it need apply to this organism.

Reactions:
L-Methionine => S-Adenosyl-L-methionine. Orthophosphate + Diphosphate + S-Adenosyl-L-methionine <=> ATP + L-Methionine + H2O (R00177, EC 2.5.1.6). Catalysed by S-adenosylmethionine synthetase: EQG53_04225.
3-Dehydroshikimate => 3,5-Dehydroshikimate. 3-Dehydroshikimate + NADP+ <=> 3,5-Dehydroshikimate + NADPH + H+ (R12885, EC 1.1.1.25). Catalysed by shikimate dehydrogenase: EQG53_04005.

The pathway described above: Biosynthesis of various plant secondary metabolites - Brevundimonas diminuta
KEGG pathway bdm00999
Class: Metabolism > Biosynthesis of other secondary metabolites
